Pathway: Folate biosynthesis - Bombyx mori (domestic silkworm)
KEGG pathway bmor00790
Organism: Bombyx mori (domestic silkworm) (Eukaryotes > Animals > Insects > Lepidoptera)
Projected from a reference pathway through KEGG orthologs, so not all of it need apply to this organism.
Class: Metabolism > Metabolism of cofactors and vitamins

Tetrahydrobiopterin biosynthesis, GTP => BH4 (module M00842, complete in this genome):
1) GTP => Formamidopyrimidine nucleoside triphosphate. GTP + H2O <=> Formamidopyrimidine nucleoside triphosphate (R00428, EC 3.5.4.16). Catalysed by GTP cyclohydrolase IA: Pu (100270770).
2) Formamidopyrimidine nucleoside triphosphate => 2,5-Diaminopyrimidine nucleoside triphosphate. Formamidopyrimidine nucleoside triphosphate + H2O <=> 2,5-Diaminopyrimidine nucleoside triphosphate + Formate (R05046, EC 3.5.4.16). Catalysed by GTP cyclohydrolase IA: Pu.
3) 2,5-Diaminopyrimidine nucleoside triphosphate <=> 2,5-Diamino-6-(5'-triphosphoryl-3',4'-trihydroxy-2'-oxopentyl)-amino-4-oxopyrimidine (R05048, EC 3.5.4.16). Catalysed by GTP cyclohydrolase IA: Pu.
4) 2,5-Diamino-6-(5'-triphosphoryl-3',4'-trihydroxy-2'-oxopentyl)-amino-4-oxopyrimidine => 7,8-Dihydroneopterin 3'-triphosphate. 7,8-Dihydroneopterin 3'-triphosphate + H2O <=> 2,5-Diamino-6-(5'-triphosphoryl-3',4'-trihydroxy-2'-oxopentyl)-amino-4-oxopyrimidine (R04639, EC 3.5.4.16). Catalysed by GTP cyclohydrolase IA: Pu.
5) 7,8-Dihydroneopterin 3'-triphosphate => 6-Pyruvoyltetrahydropterin. 7,8-Dihydroneopterin 3'-triphosphate <=> 6-Pyruvoyltetrahydropterin + Triphosphate (R04286, EC 4.2.3.12). Catalysed by 6-pyruvoyltetrahydropterin/6-carboxytetrahydropterin synthase: purple (692791).
6) 6-Pyruvoyltetrahydropterin => Tetrahydrobiopterin. Tetrahydrobiopterin + 2 NADP+ <=> 6-Pyruvoyltetrahydropterin + 2 NADPH + 2 H+ (R08208, EC 1.1.1.153). Catalysed by sepiapterin reductase: Sptr (101740774).

Molybdenum cofactor biosynthesis, GTP => molybdenum cofactor (module M00880, complete in this genome):
1) GTP => (8S)-3',8-Cyclo-7,8-dihydroguanosine 5'-triphosphate. GTP + S-Adenosyl-L-methionine + Reduced acceptor <=> (8S)-3',8-Cyclo-7,8-dihydroguanosine 5'-triphosphate + 5'-Deoxyadenosine + L-Methionine + Acceptor (R09394, EC 4.1.99.22). Catalysed by GTP 3',8-cyclase / cyclic pyranopterin monophosphate synthase: Mocs1 (101745478).
2) (8S)-3',8-Cyclo-7,8-dihydroguanosine 5'-triphosphate => Precursor Z. (8S)-3',8-Cyclo-7,8-dihydroguanosine 5'-triphosphate + H2O <=> Precursor Z + Diphosphate (R11372, EC 4.6.1.17). Catalysed by GTP 3',8-cyclase / cyclic pyranopterin monophosphate synthase: Mocs1.
3) Precursor Z => Molybdopterin. Precursor Z + 2 Thiocarboxy-[sulfur-carrier protein] <=> Molybdopterin + 2 Sulfur-carrier protein (R09395, EC 2.8.1.12). Catalysed by molybdopterin synthase catalytic subunit: Mocs2B (101736222).
4) Molybdopterin => Adenylated molybdopterin. ATP + Molybdopterin <=> Diphosphate + Adenylated molybdopterin (R09726, EC 2.7.7.75). Catalysed by gephyrin: cin (101737361).
5) Adenylated molybdopterin => Molybdoenzyme molybdenum cofactor. Adenylated molybdopterin + Molybdate <=> Molybdoenzyme molybdenum cofactor + AMP + H2O (R09735, EC 2.10.1.1). Catalysed by gephyrin: cin.

Tetrahydrofolate biosynthesis, GTP => THF (module M00126, partly present):
1) GTP => Formamidopyrimidine nucleoside triphosphate. Reaction R00428 (Pu), as in step 1 of module M00842.
2) Formamidopyrimidine nucleoside triphosphate => 2,5-Diaminopyrimidine nucleoside triphosphate. Reaction R05046 (Pu), as in step 2 of module M00842.
3) 2,5-Diaminopyrimidine nucleoside triphosphate => 2,5-Diamino-6-(5'-triphosphoryl-3',4'-trihydroxy-2'-oxopentyl)-amino-4-oxopyrimidine. Reaction R05048 (Pu), as in step 3 of module M00842.
4) 2,5-Diamino-6-(5'-triphosphoryl-3',4'-trihydroxy-2'-oxopentyl)-amino-4-oxopyrimidine => 7,8-Dihydroneopterin 3'-triphosphate. Reaction R04639 (Pu), as in step 4 of module M00842.
5) 7,8-Dihydroneopterin 3'-triphosphate => Dihydroneopterin phosphate. Reaction R04638. No gene is listed for this step.
6) Dihydroneopterin phosphate => 7,8-Dihydroneopterin. Reaction R04621. No gene is listed for this step.
- Alternative to steps 5-6: 7,8-Dihydroneopterin 3'-triphosphate => 7,8-Dihydroneopterin. 7,8-Dihydroneopterin 3'-triphosphate + 3 H2O <=> 7,8-Dihydroneopterin + 3 Orthophosphate (R04620, EC 3.1.3.1). Catalysed by alkaline phosphatase: 101747022, 101742146, 101737199, 101743834, Alps (692396), Alpm (693074), 101735490.
7) 7,8-Dihydroneopterin => 6-(Hydroxymethyl)-7,8-dihydropterin. Reaction R03504. No gene is listed for this step.
8) 6-(Hydroxymethyl)-7,8-dihydropterin => 6-Hydroxymethyl-7,8-dihydropterin diphosphate. Reaction R03503. No gene is listed for this step.
9) From the product of step 7: 6-(Hydroxymethyl)-7,8-dihydropterin => Dihydropteroate. Reaction R03066. No gene is listed for this step.
10) From the product of step 8: 6-Hydroxymethyl-7,8-dihydropterin diphosphate => Dihydropteroate. Reaction R03067. No gene is listed for this step.
11) Dihydropteroate => Dihydrofolate. ATP + Dihydropteroate + L-Glutamate <=> ADP + Orthophosphate + Dihydrofolate (R02237, EC 6.3.2.17). Catalysed by folylpolyglutamate synthase: 101735925.
12) Dihydrofolate <=> Tetrahydrofolate. Tetrahydrofolate + NAD+ <=> Dihydrofolate + NADH + H+ (R00936, EC 1.5.1.3). Catalysed by dihydrofolate reductase: Dhfr (101745190). Alternatively: Tetrahydrofolate + NADP+ <=> Dihydrofolate + NADPH + H+ (R00939, EC 1.5.1.3). Catalysed by dihydrofolate reductase: Dhfr.

Further reactions:
- 7,8-Dihydroneopterin 3'-triphosphate => 6-Carboxy-5,6,7,8-tetrahydropterin. 7,8-Dihydroneopterin 3'-triphosphate + H2O <=> 6-Carboxy-5,6,7,8-tetrahydropterin + Acetaldehyde + Triphosphate (R09959, EC 4.1.2.50). Catalysed by 6-pyruvoyltetrahydropterin/6-carboxytetrahydropterin synthase: purple.
- Dihydrofolate <=> Folate. Dihydrofolate + NAD+ <=> Folate + NADH + H+ (R02235, EC 1.5.1.3). Catalysed by dihydrofolate reductase: Dhfr.
- Folate => Tetrahydrofolate. Tetrahydrofolate + 2 NAD+ <=> Folate + 2 NADH + 2 H+ (R00937, EC 1.5.1.3). Catalysed by dihydrofolate reductase: Dhfr.
- Tetrahydrofolate <=> THF-L-glutamate. ATP + Tetrahydrofolate + L-Glutamate <=> ADP + Orthophosphate + THF-L-glutamate (R00942, EC 6.3.2.17). Catalysed by folylpolyglutamate synthase: 101735925.
- Folate => Tetrahydrofolate. Tetrahydrofolate + 2 NADP+ <=> Folate + 2 NADPH + 2 H+ (R00940, EC 1.5.1.3). Catalysed by dihydrofolate reductase: Dhfr.
- Dihydrofolate <=> Folate. Dihydrofolate + NADP+ <=> Folate + NADPH + H+ (R02236, EC 1.5.1.3). Catalysed by dihydrofolate reductase: Dhfr.
- 6-Pyruvoyltetrahydropterin => Pyrimidodiazepine. Pyrimidodiazepine + Glutathione disulfide + H2O <=> 6-Pyruvoyltetrahydropterin + 2 Glutathione (R03984, EC 1.5.4.1). Catalysed by pyrimidodiazepine synthase: GSTo1 (692819), GSTo3 (732973), GSTo2 (692941), GSTo4 (100141441).
- 6-Pyruvoyltetrahydropterin => 6-Lactoyl-5,6,7,8-tetrahydropterin. 6-Lactoyl-5,6,7,8-tetrahydropterin + NADP+ <=> 6-Pyruvoyltetrahydropterin + NADPH + H+ (R04285, EC 1.1.1.184, 1.1.1.21). Catalysed by aldehyde reductase: 101736565, 101739565; carbonyl reductase 1: 101741955, 101745818, 101741781, 101742796.
- 6-Lactoyl-5,6,7,8-tetrahydropterin => Tetrahydrobiopterin. Tetrahydrobiopterin + NADP+ <=> 6-Lactoyl-5,6,7,8-tetrahydropterin + NADPH + H+ (R01813, EC 1.1.1.153). Catalysed by sepiapterin reductase: Sptr.
- Tetrahydrobiopterin => 4a-Hydroxytetrahydrobiopterin. L-Phenylalanine + Tetrahydrobiopterin + Oxygen <=> L-Tyrosine + 4a-Hydroxytetrahydrobiopterin (R07211, EC 1.14.16.1). Catalysed by phenylalanine-4-hydroxylase: PAH (101742825).
- 4a-Hydroxytetrahydrobiopterin => Dihydrobiopterin. 4a-Hydroxytetrahydrobiopterin <=> Dihydrobiopterin + H2O (R04734, EC 4.2.1.96). Catalysed by 4a-hydroxytetrahydrobiopterin dehydratase: Pcd (101741518), 101744157.
- Dihydrobiopterin <=> Tetrahydrobiopterin. Dihydrobiopterin + NADH + H+ <=> Tetrahydrobiopterin + NAD+ (R01793, EC 1.5.1.34). Catalysed by dihydropteridine reductase: Dhpr (101742526).
- Tetrahydrobiopterin => 4a-Hydroxytetrahydrobiopterin. L-Tyrosine + Tetrahydrobiopterin + Oxygen <=> 3,4-Dihydroxy-L-phenylalanine + 4a-Hydroxytetrahydrobiopterin (R07212, EC 1.14.16.2). Catalysed by tyrosine 3-monooxygenase: ple (100270767).
- Tetrahydrobiopterin => 4a-Hydroxytetrahydrobiopterin. L-Tryptophan + Tetrahydrobiopterin + Oxygen <=> 5-Hydroxy-L-tryptophan + 4a-Hydroxytetrahydrobiopterin (R07213, EC 1.14.16.4). Catalysed by tryptophan 5-monooxygenase: Trhn (101740691).
- Dihydrobiopterin <=> Tetrahydrobiopterin. Dihydrobiopterin + NADPH + H+ <=> Tetrahydrobiopterin + NADP+ (R01794, EC 1.5.1.34). Catalysed by dihydropteridine reductase: Dhpr.
- 7,8-Dihydrobiopterin => Tetrahydrobiopterin. Tetrahydrobiopterin + NADP+ <=> 7,8-Dihydrobiopterin + NADPH + H+ (R11765, EC 1.5.1.3). Catalysed by dihydrofolate reductase: Dhfr.
- Sepiapterin => 7,8-Dihydrobiopterin. 7,8-Dihydrobiopterin + NADP+ <=> Sepiapterin + NADPH + H+ (R02975, EC 1.1.1.153, 1.1.1.184). Catalysed by sepiapterin reductase: Sptr; carbonyl reductase 1: 101741955, 101745818, 101741781, 101742796.
- 6-Pyruvoyltetrahydropterin => 6-(1'-Hydroxy-2'-oxopropyl)-tetrahydropterin. 6-(1'-Hydroxy-2'-oxopropyl)-tetrahydropterin + NADP+ <=> 6-Pyruvoyltetrahydropterin + NADPH + H+ (R11763, EC 1.1.1.153). Catalysed by sepiapterin reductase: Sptr.
- 6-(1'-Hydroxy-2'-oxopropyl)-tetrahydropterin => Tetrahydrobiopterin. Tetrahydrobiopterin + NADP+ <=> 6-(1'-Hydroxy-2'-oxopropyl)-tetrahydropterin + NADPH + H+ (R11764, EC 1.1.1.21). Catalysed by aldehyde reductase: 101736565, 101739565.
- Molybdoenzyme molybdenum cofactor => Thio-molybdenum cofactor. Molybdoenzyme molybdenum cofactor + L-Cysteine + Reduced acceptor + H+ <=> Thio-molybdenum cofactor + L-Alanine + H2O + Acceptor (R11583, EC 2.8.1.9). Catalysed by molybdenum cofactor sulfurtransferase: mal (100134930).
- THF-polyglutamate <=> THF-polyglutamate. ATP + THF-polyglutamate(n) + L-Glutamate <=> ADP + Orthophosphate + THF-polyglutamate(n+1) (R04241, EC 6.3.2.17). Catalysed by folylpolyglutamate synthase: 101735925.
- THF-polyglutamate => Tetrahydrofolate. THF-polyglutamate + (n-1) H2O <=> Tetrahydrofolate + (n-1) L-Glutamate (R04242, EC 3.4.19.9). Catalysed by gamma-glutamyl hydrolase: 101736547.

Modules complete in this genome:
- Tetrahydrobiopterin biosynthesis, GTP => BH4 (M00842)
- Molybdenum cofactor biosynthesis, GTP => molybdenum cofactor (M00880)
